Organism: Sanguibacter keddieii DSM 10542, genome GCF_000024925.1 (Actinomycetota); 8 of 12 orthologous groups of one pathway present.

- AtpA, FoF1-type ATP synthase, alpha subunit (COG0056; EC 7.1.2.2): SKED_RS04895 (WP_012866019.1, 543 aa)
  ATP + H2O + 4 H(+)(in) = ADP + phosphate + 5 H(+)(out)
- AtpD, FoF1-type ATP synthase, beta subunit (COG0055; EC 7.1.2.2): SKED_RS04905 (WP_012866021.1, 493 aa)
  ATP + H2O + 4 H(+)(in) = ADP + phosphate + 5 H(+)(out)
- AtpG, FoF1-type ATP synthase, gamma subunit (COG0224; EC 7.1.2.2): SKED_RS04900 (WP_012866020.1, 298 aa)
  ATP + H2O + 4 H(+)(in) = ADP + phosphate + 5 H(+)(out)
- AtpH, FoF1-type ATP synthase, delta subunit (COG0712; EC 7.1.2.2): SKED_RS04890 (WP_012866018.1, 271 aa)
  ATP + H2O + 4 H(+)(in) = ADP + phosphate + 5 H(+)(out)
- AtpC, FoF1-type ATP synthase, epsilon subunit (COG0355; EC 7.1.2.2): SKED_RS04910 (WP_012866022.1, 93 aa), SKED_RS18235 (WP_012868663.1, 96 aa)
  ATP + H2O + 4 H(+)(in) = ADP + phosphate + 5 H(+)(out)
- AtpB, FoF1-type ATP synthase, membrane subunit a (COG0356; EC 7.1.2.2): SKED_RS04875 (WP_012866015.1, 294 aa)
  ATP + H2O + 4 H(+)(in) = ADP + phosphate + 5 H(+)(out)
- AtpF, FoF1-type ATP synthase, membrane subunit b or b' (COG0711; EC 7.1.2.2): SKED_RS04885 (WP_042437784.1, 193 aa)
  ATP + H2O + 4 H(+)(in) = ADP + phosphate + 5 H(+)(out)
- AtpE, FoF1-type ATP synthase, membrane subunit c/Archaeal/vacuolar-type H+-ATPase, subunit K (COG0636; EC 7.1.2.2): SKED_RS04880 (WP_012866016.1, 78 aa)
  ATP + H2O + 4 H(+)(in) = ADP + phosphate + 5 H(+)(out)
Not found in this genome: AtpI (COG3312), AtpZ (COG5336), Atp1 (COG5756), AtpR (COG5757)

Pathway or system: FoF1-type ATP synthase.
